# Two-component system - Cellulomonas sp. H30R-01
KEGG pathway celh02020
Organism: Cellulomonas sp. H30R-01 (Prokaryotes > Bacteria > Actinomycetota > Cellulomonas)
The steps and any description are KEGG's general ones. This genome's genes are matched to them by orthology.
Class: Environmental Information Processing > Signal transduction

Two-component signal transduction systems enable bacteria to sense, respond, and adapt to changes in their environment or in their intracellular state. Each two-component system consists of a sensor protein-histidine kinase (HK) and a response regulator (RR). In the prototypical two-component pathway, the sensor HK phosphorylates its own conserved His residue in response to a signal(s) in the environment. Subsequently, the phosphoryl group of HK is transferred onto a specific Asp residue on the RR. The activated RR can then effect changes in cellular physiology, often by regulating gene expression. Two-component pathways thus often enable cells to sense and respond to stimuli by inducing changes in transcription.

[Interactions and regulation (reference wiring, genes placed by orthology)]
- GXP71_11010 [narL] induces expression of GXP71_00310 [narG]/GXP71_03475 [narG], narH, narJ and narI.
- Orthophosphate is linked to GXP71_19365 [senX3] (relation type not given).
- GXP71_19365 [senX3] activates GXP71_19370 [regX3] by phosphorylation.
- GXP71_19370 [regX3] induces expression of GXP71_03190 [ALP], GXP71_19375 [pstS] and GXP71_19365 [senX3].
- GXP71_10895 [kdpE] induces expression of kdpA, kdpB and kdpC.
- GXP71_08520 [desK] activates GXP71_08515 [desR] by phosphorylation.
- CO is linked to GXP71_09325 [devS] (relation type not given).
- GXP71_09325 [devS] activates GXP71_09345 [devR] by phosphorylation.
- Nitric oxide is linked to GXP71_09325 [devS] (relation type not given).
- GXP71_09545 [mtrB] activates GXP71_09550 [mtrA] by phosphorylation.
- GXP71_09550 [mtrA] induces expression of dnaA.
- GXP71_04270 [glnD] activates GXP71_04265 [glnB].
- The complex of GXP71_13005 [cheA] + GXP71_05135 [mcp] group (GXP71_05135 [mcp], GXP71_10665 [mcp], GXP71_12995 [mcp], GXP71_13035 [mcp], GXP71_14710 [mcp], GXP71_17550 [mcp]) + GXP71_13000 [cheW] activates GXP71_12965 [cheY]/GXP71_12975 [cheY] and cheB by phosphorylation.
- cheB inhibits GXP71_05135 [mcp] group by demethylation.
- GXP71_12980 [cheR] activates GXP71_05135 [mcp] group by methylation.

[Genes]
- GXP71_03190: alkaline phosphatase [K01077; EC 3.1.3.1]
- GXP71_19365: two-component sensor histidine kinase [K07768; EC 2.7.13.3]
- GXP71_19370: response regulator transcription factor [K07776]
- GXP71_19375: phosphate ABC transporter substrate-binding protein PstS [K02040]
- GXP71_12525: response regulator transcription factor [K07659]
- GXP71_19795: flagellin [K02406]
- whiG (GXP71_04340): RNA polymerase sigma factor WhiG [K02405]
- GXP71_19790: sigma-70 family RNA polymerase sigma factor [K02405]
- GXP71_13110: motility protein A [K02556]
- GXP71_10895: response regulator transcription factor [K07667]
- kdpA (GXP71_10915): potassium-transporting ATPase subunit KdpA [K01546]
- kdpB (GXP71_10910): potassium-transporting ATPase subunit KdpB [K01547; EC 7.2.2.6]
- kdpC (GXP71_10905): potassium-transporting ATPase subunit KdpC [K01548]
- GXP71_05250: heme A synthase [K02259; EC 1.17.99.9]
- GXP71_08935: glycoside hydrolase family 68 protein [K00692; EC 2.4.1.10]
- GXP71_11700: trypsin-like serine protease [K08372; EC 3.4.21.-]
- GXP71_09545: HAMP domain-containing histidine kinase [K07654; EC 2.7.13.3]
- GXP71_09550: response regulator transcription factor [K07670]
- dnaA (GXP71_16515): chromosomal replication initiator protein DnaA [K02313]
- GXP71_02720: peptidase M15 [K07260; EC 3.4.17.14]
- GXP71_07185: peptidase M15 [K07260; EC 3.4.17.14]
- GXP71_08365: M15 family metallopeptidase [K07260; EC 3.4.17.14]
- GXP71_03150: CoA ester lyase [K01644; EC 4.1.3.34]
- GXP71_12245: NAD-dependent malic enzyme [K00027; EC 1.1.1.38]
- GXP71_11010: response regulator transcription factor [K07684]
- GXP71_00310: nitrate reductase subunit alpha [K00370; EC 1.7.5.1, 1.7.99.-]
- GXP71_03475: nitrate reductase subunit alpha [K00370; EC 1.7.5.1, 1.7.99.-]
- narH (GXP71_00315): nitrate reductase subunit beta [K00371; EC 1.7.5.1, 1.7.99.-]
- narH (GXP71_03470): nitrate reductase subunit beta [K00371; EC 1.7.5.1, 1.7.99.-]
- narI (GXP71_00325): respiratory nitrate reductase subunit gamma [K00374; EC 1.7.5.1, 1.7.99.-]
- narI (GXP71_03460): respiratory nitrate reductase subunit gamma [K00374; EC 1.7.5.1, 1.7.99.-]
- narJ (GXP71_00320): nitrate reductase molybdenum cofactor assembly chaperone [K00373]
- narJ (GXP71_03465): nitrate reductase molybdenum cofactor assembly chaperone [K00373]
- csrA (GXP71_13010): carbon storage regulator CsrA [K03563]
- GXP71_08520: sensor histidine kinase [K07778; EC 2.7.13.3]
- GXP71_08515: response regulator transcription factor [K07693]
- GXP71_09325: GAF domain-containing protein [K07682; EC 2.7.13.3]
- GXP71_09345: response regulator transcription factor [K07695]
- GXP71_02855: hypothetical protein [K02651]
- GXP71_18940: hypothetical protein [K02651]
- GXP71_02840: CpaF family protein [K02283; EC 7.4.2.8]
- GXP71_12225: TadA family conjugal transfer-associated ATPase [K02283; EC 7.4.2.8]
- GXP71_18925: CpaF family protein [K02283; EC 7.4.2.8]
- GXP71_02845: type II secretion system F family protein [K12510]
- GXP71_12220: type II secretion protein F [K12510]
- GXP71_02850: pilus assembly protein TadB [K12511]
- GXP71_12215: secretion system protein [K12511]
- GXP71_18935: type II secretion protein F [K12511]
- GXP71_04270: [protein-PII] uridylyltransferase [K00990; EC 2.7.7.59]
- GXP71_04265: P-II family nitrogen regulator [K04751]
- glnA (GXP71_07985): type I glutamate--ammonia ligase [K01915; EC 6.3.1.2]
- GXP71_08070: glutamine synthetase [K01915; EC 6.3.1.2]
- GXP71_02810: acetyl-CoA C-acetyltransferase [K00626; EC 2.3.1.9]
- GXP71_03095: acetyl-CoA C-acetyltransferase [K00626; EC 2.3.1.9]
- GXP71_13180: acetyl-CoA C-acetyltransferase [K00626; EC 2.3.1.9]
- GXP71_06940: prepilin-type N-terminal cleavage/methylation domain-containing protein [K02650]
- GXP71_12980: protein-glutamate O-methyltransferase CheR [K00575; EC 2.1.1.80]
- GXP71_05135: methyl-accepting chemotaxis protein [K03406]
- GXP71_10665: GAF domain-containing protein [K03406]
- GXP71_12995: methyl-accepting chemotaxis protein [K03406]
- GXP71_13035: methyl-accepting chemotaxis protein [K03406]
- GXP71_14710: methyl-accepting chemotaxis protein [K03406]
- GXP71_17550: methyl-accepting chemotaxis protein [K03406]
- GXP71_13000: chemotaxis protein CheW [K03408]
- GXP71_13005: chemotaxis protein CheA [K03407; EC 2.7.13.3]
- GXP71_12965: response regulator [K03413]
- GXP71_12975: response regulator [K03413]
- cheB (GXP71_12985): chemotaxis-specific protein-glutamate methyltransferase CheB [K03412; EC 3.1.1.61, 3.5.1.44]
- GXP71_14215: Crp/Fnr family transcriptional regulator [K10914]
- GXP71_05565: cytochrome ubiquinol oxidase subunit I [K00425; EC 7.1.1.7]
- GXP71_09305: cytochrome ubiquinol oxidase subunit I [K00425; EC 7.1.1.7]
- GXP71_05570: cytochrome d ubiquinol oxidase subunit II [K00426; EC 7.1.1.7]
- GXP71_12950: low molecular weight phosphatase family protein [K25307; EC 3.1.3.48]
- GXP71_15970: low molecular weight phosphotyrosine protein phosphatase [K25307; EC 3.1.3.48]
- GXP71_04190: glycoside hydrolase family 9 [K01179; EC 3.2.1.4]
- GXP71_04465: endoglucanase [K01179; EC 3.2.1.4]
- GXP71_05315: glycoside hydrolase [K01179; EC 3.2.1.4]
- GXP71_06520: cellulase family glycosylhydrolase [K01179; EC 3.2.1.4]
- GXP71_10200: glycoside hydrolase family 6 protein [K01179; EC 3.2.1.4]
- GXP71_12685: hypothetical protein [K01179; EC 3.2.1.4]
- GXP71_16285: endoglucanase [K01179; EC 3.2.1.4]
- GXP71_16410: endoglucanase [K01179; EC 3.2.1.4]
- GXP71_16750: glycoside hydrolase family 6 [K01179; EC 3.2.1.4]
- GXP71_18315: cellulase family glycosylhydrolase [K01179; EC 3.2.1.4]
- GXP71_18580: cellulase family glycosylhydrolase [K01179; EC 3.2.1.4]
- GXP71_19875: endoglucanase [K01179; EC 3.2.1.4]
- GXP71_06525: exoglucanase [K19668; EC 3.2.1.91]
